Methane metabolism - Wansuia hejianensis
KEGG pathway whj00680
Organism: Wansuia hejianensis (Prokaryotes > Bacteria > Clostridia > Wansuia)
The steps and any description are KEGG's general ones. This genome's genes are matched to them by orthology.
Class: Metabolism > Energy metabolism

[Serine biosynthesis, glycerate-3P => serine (module M00020, partly present)]
1. 3-Phospho-D-glycerate => 3-Phosphonooxypyruvate. 3-Phospho-D-glycerate + NAD+ <=> 3-Phosphonooxypyruvate + NADH + H+ (R01513, EC 1.1.1.95). Catalysed by D-3-phosphoglycerate dehydrogenase / 2-oxoglutarate reductase: H9Q79_02035.
2. 3-Phosphonooxypyruvate => O-Phospho-L-serine. O-Phospho-L-serine + 2-Oxoglutarate <=> 3-Phosphonooxypyruvate + L-Glutamate (R04173, EC 2.6.1.52). Catalysed by phosphoserine aminotransferase: serC (H9Q79_02030).
3. O-Phospho-L-serine => L-Serine. Reaction R00582. No gene is listed for this step.

[Formaldehyde assimilation, ribulose monophosphate pathway (module M00345, partly present)]
1. D-Ribulose 5-phosphate + Formaldehyde => D-arabino-Hex-3-ulose 6-phosphate. Reaction R05338. No gene is listed for this step.
2. D-arabino-Hex-3-ulose 6-phosphate => D-Fructose 6-phosphate. Reaction R05339. No gene is listed for this step.
3. D-Fructose 6-phosphate => D-Fructose 1,6-bisphosphate. ATP + D-Fructose 6-phosphate <=> ADP + D-Fructose 1,6-bisphosphate (R00756, EC 2.7.1.11). Catalysed by 6-phosphofructokinase 1: pfkA (H9Q79_10110), pfkA (H9Q79_12280); ATP-dependent phosphofructokinase / diphosphate-dependent phosphofructokinase: H9Q79_04180, H9Q79_06910, H9Q79_09615, H9Q79_15190.
4. D-Fructose 1,6-bisphosphate <=> D-Glyceraldehyde 3-phosphate. D-Fructose 1,6-bisphosphate <=> Glycerone phosphate + D-Glyceraldehyde 3-phosphate (R01068, EC 4.1.2.13). Catalysed by fructose-bisphosphate aldolase, class II: H9Q79_05770, fba (H9Q79_06905), fba (H9Q79_08685), H9Q79_12005.

[Further reactions]
* Glycine => L-Serine. 5,10-Methylenetetrahydrofolate + Glycine + H2O <=> Tetrahydrofolate + L-Serine (R00945, EC 2.1.2.1). Catalysed by glycine hydroxymethyltransferase: H9Q79_16650.
* 2-Phospho-D-glycerate <=> Phosphoenolpyruvate. 2-Phospho-D-glycerate <=> Phosphoenolpyruvate + H2O (R00658, EC 4.2.1.11). Catalysed by enolase 1/2/3: eno (H9Q79_02215).
* CO2 => Formylmethanofuran. Formylmethanofuran + 2 Oxidized ferredoxin + H2O <=> Methanofuran + 2 Reduced ferredoxin + CO2 + 2 H+ (R03015, EC 1.2.7.12). Catalysed by formylmethanofuran dehydrogenase subunit E: H9Q79_16850.
* Acetate <=> Acetyl phosphate. ATP + Acetate <=> ADP + Acetyl phosphate (R00315, EC 2.7.2.1). Catalysed by acetate kinase: H9Q79_02470.
* Acetyl phosphate <=> Acetyl-CoA. Acetyl-CoA + Orthophosphate <=> CoA + Acetyl phosphate (R00230, EC 2.3.1.8). Catalysed by phosphate acetyltransferase: pta (H9Q79_02465).
* Acetyl-CoA => 5-Methyl-5,6,7,8-tetrahydromethanopterin. Acetyl-CoA + 5,6,7,8-Tetrahydromethanopterin <=> CoA + 5-Methyl-5,6,7,8-tetrahydromethanopterin + CO (R09096). Catalysed by acetyl-CoA decarbonylase/synthase, CODH/ACS complex subunit delta: H9Q79_03160; acetyl-CoA decarbonylase/synthase, CODH/ACS complex subunit gamma: H9Q79_03165.
* (2R)-3-Sulfolactate => 3-Sulfopyruvate. (2R)-3-Sulfolactate + NAD+ <=> 3-Sulfopyruvate + NADH + H+ (R07136, EC 1.1.1.337). Catalysed by L-2-hydroxycarboxylate dehydrogenase (NAD+): H9Q79_05195.
* Trimethylamine => 2-(Methylthio)ethanesulfonate. Trimethylamine + Coenzyme M <=> 2-(Methylthio)ethanesulfonate + Dimethylamine (R09124, EC 2.1.1.250). Catalysed by trimethylamine---corrinoid protein Co-methyltransferase: H9Q79_06455.
* D-Fructose 1,6-bisphosphate => D-Fructose 6-phosphate. D-Fructose 1,6-bisphosphate + H2O <=> D-Fructose 6-phosphate + Orthophosphate (R00762, EC 3.1.3.11). Catalysed by fructose-1,6-bisphosphatase III: H9Q79_08025.
* CO2 <=> CO. CO + H2O + 2 Oxidized ferredoxin <=> CO2 + 2 Reduced ferredoxin + 2 H+ (R07157, EC 1.2.7.4). Catalysed by anaerobic carbon-monoxide dehydrogenase iron sulfur subunit: H9Q79_03490; anaerobic carbon-monoxide dehydrogenase catalytic subunit: cooS (H9Q79_03145), cooS (H9Q79_03495).
* CO => Acetyl-CoA. Acetyl-CoA + Tetrahydrosarcinapterin <=> CoA + 5-Methyl-H4SPT + CO (R10219). Catalysed by acetyl-CoA decarbonylase/synthase, CODH/ACS complex subunit delta: H9Q79_03160; acetyl-CoA decarbonylase/synthase, CODH/ACS complex subunit gamma: H9Q79_03165.
* L-Serine => 5,10-Methylenetetrahydromethanopterin. L-Serine + 5,6,7,8-Tetrahydromethanopterin <=> 5,10-Methylenetetrahydromethanopterin + Glycine + H2O (R09099, EC 2.1.2.1). Catalysed by glycine hydroxymethyltransferase: H9Q79_16650.
* 2-Phospho-D-glycerate <=> 3-Phospho-D-glycerate (R01518, EC 5.4.2.12). Catalysed by 2,3-bisphosphoglycerate-independent phosphoglycerate mutase: H9Q79_02190; 2,3-bisphosphoglycerate-independent phosphoglycerate mutase: H9Q79_15065.
* Formylmethanofuran => Formate. Formylmethanofuran + H2O <=> Formate + Methanofuran (R08060, EC 1.2.7.12). Catalysed by formylmethanofuran dehydrogenase subunit E: H9Q79_16850.
* Methylamine => N-Methyl-L-glutamate. Methylamine + L-Glutamate <=> Ammonia + N-Methyl-L-glutamate (R01586, EC 2.1.1.21). Catalysed by methylamine---glutamate N-methyltransferase subunit C: H9Q79_07215.
